Lipopolysaccharide biosynthesis in Tannerella sp. oral taxon BU063 isolate Cell 6/7/9

Class: Bacterial outer membrane biogenesis. Proteins placed by automatic annotation (unreviewed entries).

Member: 3-deoxy-8-phosphooctulonate synthase (EC 2.5.1.55). Genes: T231_03880 (W2CU06)
  D-arabinose 5-phosphate + phosphoenolpyruvate + H2O = 3-deoxy-alpha-D-manno-2-octulosonate-8-phosphate + phosphate [RHEA:14053]
